# ANGPTL5
Organism: Equus caballus

Receptors in cell-cell communication lists:
LOC100053579: listed by ConnectomeDB2025; inferred from the human pair; PMID 22660330
LOC100054321: listed by ConnectomeDB2025; inferred from the human pair; PMID 22660330